Protoporphyrin-IX biosynthesis in Pseudomonas caspiana

Class: Porphyrin-containing compound metabolism. Proteins placed by automatic annotation (unreviewed entries).

Sub-pathway: 5-aminolevulinate from L-glutamyl-tRNA(Glu)
Step 1 of 2: glutamyl-tRNA reductase (EC 1.2.1.70). Genes: hemA (AUC60_22170, A0A1Y3NVS9)
  (S)-4-amino-5-oxopentanoate + tRNA(Glu) + NADP(+) = L-glutamyl-tRNA(Glu) + NADPH + H(+) [RHEA:12344]
Step 2 of 2: glutamate-1-semialdehyde 2,1-aminomutase (EC 5.4.3.8). Genes: hemL (AUC60_12905, A0A1Y3P170)
  (S)-4-amino-5-oxopentanoate = 5-aminolevulinate [RHEA:14265]

Sub-pathway: coproporphyrinogen-III from 5-aminolevulinate
Step 1 of 4: porphobilinogen synthase (EC 4.2.1.24). Genes: AUC60_20460 (A0A1Y3P5J5)
  2 5-aminolevulinate = porphobilinogen + 2 H2O + H(+) [RHEA:24064]
Step 2 of 4: hydroxymethylbilane synthase (EC 2.5.1.61). Genes: hemC (AUC60_19575, A0A1Y3P5Q3)
  4 porphobilinogen + H2O = hydroxymethylbilane + 4 NH4(+) [RHEA:13185]
Step 3 of 4: uroporphyrinogen-III synthase (EC 4.2.1.75). Genes: AUC60_19580 (A0A1Y3NWX9)
  hydroxymethylbilane = uroporphyrinogen III + H2O [RHEA:18965]
Step 4 of 4: uroporphyrinogen decarboxylase (EC 4.1.1.37). Genes: hemE (AUC60_18970, A0A1Y3NXB1)
  uroporphyrinogen III + 4 H(+) = coproporphyrinogen III + 4 CO2 [RHEA:19865]

Sub-pathway: protoporphyrinogen-IX from coproporphyrinogen-III (AdoMet route)
Step 1 of 1: coproporphyrinogen dehydrogenase (EC 1.3.98.3). Genes: AUC60_10170 (A0A1Y3P2Y5)
  coproporphyrinogen III + 2 S-adenosyl-L-methionine = protoporphyrinogen IX + 2 5'-deoxyadenosine + 2 L-methionine + 2 CO2 [RHEA:15425]

Sub-pathway: protoporphyrinogen-IX from coproporphyrinogen-III (O2 route)
Step 1 of 1: coproporphyrinogen oxidase (EC 1.3.3.3). Genes: hemF (AUC60_16070, A0A1Y3NZA9)
  coproporphyrinogen III + O2 + 2 H(+) = protoporphyrinogen IX + 2 CO2 + 2 H2O [RHEA:18257]

Sub-pathway: protoporphyrin-IX from protoporphyrinogen-IX
Step 1 of 1. Genes: AUC60_14755 (A0A1Y3P3Z9)
  protoporphyrinogen IX + 3 A = protoporphyrin IX + 3 AH2 [RHEA:62000]
